Glycerophospholipid metabolism in Nocardia terpenica

Class: Membrane lipid metabolism. Proteins placed by automatic annotation (unreviewed entries).

Member: glycerol-3-phosphate dehydrogenase [NAD(P)(+)] (EC 1.1.1.94); glycerol-3-phosphate dehydrogenase (NAD(+)) (EC 1.1.1.8). Genes: gpsA (AWN90_06470, A0A164J9W1)
  sn-glycerol 3-phosphate + NAD(+) = dihydroxyacetone phosphate + NADH + H(+) [RHEA:11092]
  sn-glycerol 3-phosphate + NADP(+) = dihydroxyacetone phosphate + NADPH + H(+) [RHEA:11096]
